Serotonin and melatonin biosynthesis in Bos taurus
Subsystem of 9913 (GEMsforTrophicLevels), a genome-scale metabolic model of Bos taurus. It holds 20 reactions and 56 genes.

- O2 + tetrahydrobiopterin + tryptophan => 4alpha-hydroxytetrahydrobiopterin + 5-hydroxy-L-tryptophan in the cytosol. HMR_4537 (EC 1.14.16.4), encoded by TPH1 or TPH2.
- 5-hydroxy-L-tryptophan + H+ => CO2 + serotonin in the cytosol. HMR_4545 (EC 4.1.1.28), encoded by DDC. PMID 11513473.
- acetyl-CoA + serotonin => CoA + H+ + N-acetyl-serotonin in the cytosol. HMR_4546 (EC 2.3.1.87), encoded by AANAT or LOC112442710.
- N-acetyl-serotonin + SAM => H+ + melatonin + SAH in the cytosol. HMR_4547 (EC 2.1.1.4), encoded by ASMT.
- 6-hydroxymelatonin + H+ <=> hydroxide + melatonin in the cytosol. HMR_4548 (EC 1.14.14.1), encoded by CYP1A2 or CYP1A1 or CYP1B1. PMID 12044950.
- hydroxide + melatonin <=> melatonin radical in the cytosol. HMR_4552, no gene assigned. PMID 12044950.
- cyclic-3-hydroxymelatonin + H2O <=> hydroxide + melatonin radical in the cytosol. HMR_4553, no gene assigned. PMID 12044950.
- melatonin + O2 => formyl-N-acetyl-5-methoxykynurenamine in the cytosol. HMR_4550 (EC 1.13.11.52), encoded by IDO2 or IDO1. PMID 12044950.
- 2 formyl-N-acetyl-5-methoxykynurenamine + H2O2 => CO2 + formate + H+ + 2 N-acetyl-5-methoxykynuramine in the cytosol. HMR_4551, no gene assigned. PMID 12044950.
- 6-hydroxy-1,2,3,4-tetrahydro-beta-carboline + H2O <=> formaldehyde + serotonin in the cytosol. HMR_4554, no gene assigned. PMID 8891913.
- SAM + serotonin => H+ + N-methylserotonin + SAH in the cytosol. HMR_4555 (EC 2.1.1.49), encoded by ENSBTAG00000001448.
- N-methylserotonin + SAM <=> bufotenine + 2 H+ + SAH in the cytosol. HMR_4556 (EC 2.1.1.49), encoded by ENSBTAG00000001448.
- O2 + serotonin => formyl-5-hydroxykynurenamine in the cytosol. HMR_4557 (EC 1.13.11.52), encoded by IDO2 or IDO1.
- H2O + O2 + serotonin => 5-hydroxyindoleacetaldehyde + H+ + H2O2 + NH3 in the cytosol. HMR_4558 (EC 1.4.3.4), encoded by MAOB or MAOA.
- 5-hydroxyindoleacetaldehyde + H2O + NAD+ => 5-hydroxyindoleacetate + 2 H+ + NADH in the cytosol. HMR_4559 (EC 1.2.1.3), encoded by ALDH2 or ALDH7A1 or ALDH9A1 or ALDH1B1 or ALDH3A2. PMID 8155713, 8605195.
- 5-hydroxyindoleacetate + SAM => 5-methoxyindoleacetate + H+ + SAH in the cytosol. HMR_4564 (EC 2.1.1.4), encoded by ASMT.
- 5-hydroxyindoleacetaldehyde + H2O + O2 => 5-hydroxyindoleacetate + H+ + H2O2 in the cytosol. HMR_4560 (EC 1.2.3.1), encoded by AOX1. PMID 11569919, 16143537.
- 5-hydroxyindoleacetaldehyde + H+ + NADPH <=> 5-hydroxytryptophol + NADP+ in the cytosol. HMR_4561 (EC 1.1.1.1), encoded by ADHFE1 or ADH6 or ADH7 or ADH5 or ADH4 or ADH1C. PMID 10336614.
- 5-hydroxytryptophol + SAM => 5-methoxytryptophol + H+ + SAH in the cytosol. HMR_4563 (EC 2.1.1.6), encoded by TOMT or LRRC51 or COMT. PMID 7743212, 11821057.
- 6-hydroxymelatonin-sulfate + H+ <=> 6-hydroxymelatonin + sulfite in the cytosol. HMR_4549 (EC 2.8.2.-), encoded by SULT1B1 or NDST1 or GAL3ST3 or NDST4 or CHST10 or SULT4A1 or NDST3 or CHST7 or GAL3ST2 or CHST2 or NDST2 or CHST9 or GAL3ST4 or CHST4 or HS2ST1 or LOC112446736 or SULT1C4 or LOC783020 or SULT1C2 or HS6ST3 or ENSBTAG00000040000 or CHST8 or HS6ST2 or ENSBTAG00000050815 or ENSBTAG00000050824 or UST or LOC100300896.

Genes: TPH1, TPH2, DDC, AANAT, LOC112442710, ASMT, CYP1A2, CYP1A1, CYP1B1, SULT1B1, NDST1, GAL3ST3, NDST4, CHST10, SULT4A1, NDST3, CHST7, GAL3ST2, CHST2, NDST2, CHST9, GAL3ST4, CHST4, HS2ST1, LOC112446736, SULT1C4, LOC783020, SULT1C2, HS6ST3, ENSBTAG00000040000, CHST8, HS6ST2, ENSBTAG00000050815, ENSBTAG00000050824, UST, LOC100300896, IDO2, IDO1, ENSBTAG00000001448, MAOB, MAOA, ALDH2, ALDH7A1, ALDH9A1, ALDH1B1, ALDH3A2, AOX1, ADHFE1, ADH6, ADH7, ADH5, ADH4, ADH1C, TOMT, LRRC51, COMT